# Redox homeostasis > tocopherol biosynthesis > gamma-tocopherol methyltransferase (VTE4/TMT)

Organism: Sorghum bicolor
Source: MapMan bin assignment (PLAZA 5.0)

Genes assigned to this bin (3):
- LOC8079111 (probable tocopherol O-methyltransferase, chloroplastic)
- LOC8073167 (probable tocopherol O-methyltransferase, chloroplastic)
- LOC8067143 (probable tocopherol O-methyltransferase, chloroplastic)

Identifier: 10.6.6
Parent bin: Redox homeostasis > tocopherol biosynthesis
